Molybdopterin biosynthesis in Cryobacterium lactosi

Class: Cofactor biosynthesis. Proteins placed by automatic annotation (unreviewed entries).

Member: molybdopterin molybdotransferase (EC 2.10.1.1). Genes: E3T61_06245 (A0A4R9BWJ7), E3T61_15855 (A0A4V3IWV4)
  adenylyl-molybdopterin + molybdate = Mo-molybdopterin + AMP + H(+) [RHEA:35047]
Member: GTP 3',8-cyclase (EC 4.1.99.22). Genes: moaA (E3T61_17325, A0A4R9BJR5)
  GTP + AH2 + S-adenosyl-L-methionine = (8S)-3',8-cyclo-7,8-dihydroguanosine 5'-triphosphate + 5'-deoxyadenosine + L-methionine + A + H(+) [RHEA:49576]
Member: cyclic pyranopterin monophosphate synthase (EC 4.6.1.17). Genes: moaC (E3T61_15850, A0A4R9BMA3)
  (8S)-3',8-cyclo-7,8-dihydroguanosine 5'-triphosphate = cyclic pyranopterin phosphate + diphosphate [RHEA:49580]
Other members. Genes: E3T61_15845 (A0A4R9BMT9)
